# Valine, leucine and isoleucine biosynthesis - Jatrophihabitans sp. GAS493
KEGG pathway jat00290
Organism: Jatrophihabitans sp. GAS493 (Prokaryotes > Bacteria > Actinomycetota > Jatrophihabitans)
Projected from a reference pathway through KEGG orthologs, so not all of it need apply to this organism.
Only part of this genome's gene assignments is listed here.
Class: Metabolism > Amino acid metabolism

Leucine biosynthesis, 2-oxoisovalerate => 2-oxoisocaproate (module M00432, complete in this genome)
1. 3-Methyl-2-oxobutanoic acid + Acetyl-CoA => alpha-Isopropylmalate. alpha-Isopropylmalate + CoA <=> Acetyl-CoA + 3-Methyl-2-oxobutanoic acid + H2O (R01213, EC 2.3.3.13). Catalysed by 2-isopropylmalate synthase: SAMN05892883_2680.
2. alpha-Isopropylmalate <=> (2R,3S)-3-Isopropylmalate. alpha-Isopropylmalate <=> 2-Isopropylmaleate + H2O (R03968, EC 4.2.1.33). Catalysed by 3-isopropylmalate/(R)-2-methylmalate dehydratase small subunit: SAMN05892883_2697. Then: (2R,3S)-3-Isopropylmalate <=> 2-Isopropylmaleate + H2O (R04001, EC 4.2.1.33). Catalysed by 3-isopropylmalate/(R)-2-methylmalate dehydratase small subunit: SAMN05892883_2697.
3. (2R,3S)-3-Isopropylmalate => 4-Methyl-2-oxopentanoate. Reaction R04426 then R01652.

Further reactions
(R)-2,3-Dihydroxy-3-methylbutanoate => 3-Methyl-2-oxobutanoic acid. (R)-2,3-Dihydroxy-3-methylbutanoate <=> 3-Methyl-2-oxobutanoic acid + H2O (R04441, EC 4.2.1.9). Catalysed by dihydroxy-acid dehydratase: SAMN05892883_1666, SAMN05892883_2671.
(R)-2,3-Dihydroxy-3-methylpentanoate => (S)-3-Methyl-2-oxopentanoic acid. (R)-2,3-Dihydroxy-3-methylpentanoate <=> (S)-3-Methyl-2-oxopentanoic acid + H2O (R05070, EC 4.2.1.9). Catalysed by dihydroxy-acid dehydratase: SAMN05892883_1666, SAMN05892883_2671.
(R)-2-Methylmalate => 2-Methylmaleate. (R)-2-Methylmalate <=> 2-Methylmaleate + H2O (R03896, EC 4.2.1.35). Catalysed by 3-isopropylmalate/(R)-2-methylmalate dehydratase small subunit: SAMN05892883_2697.
2-Methylmaleate => D-erythro-3-Methylmalate. 2-Methylmaleate + H2O <=> D-erythro-3-Methylmalate (R03898, EC 4.2.1.35). Catalysed by 3-isopropylmalate/(R)-2-methylmalate dehydratase small subunit: SAMN05892883_2697.

Modules complete in this genome
Valine/isoleucine biosynthesis, pyruvate => valine / 2-oxobutanoate => isoleucine (M00019)
Isoleucine biosynthesis, threonine => 2-oxobutanoate => isoleucine (M00570)
Leucine biosynthesis, 2-oxoisovalerate => 2-oxoisocaproate (M00432)
